Glyoxylate cycle in Streptomyces laurentii

Class: Carbohydrate metabolism. Proteins placed by automatic annotation (unreviewed entries).

Sub-pathway: (S)-malate from isocitrate
Step 2 of 2: malate synthase (EC 2.3.3.9). Genes: SLA_6174 (A0A160P854)
  glyoxylate + acetyl-CoA + H2O = (S)-malate + CoA + H(+) [RHEA:18181]
